A KEGG organism pathway
Organism: Staphylococcus roterodami (Prokaryotes > Bacteria > Bacilli > Staphylococcus)
The steps and any description are KEGG's general ones. This genome's genes are matched to them by orthology.

Reactions
Acetyl-CoA <=> Acetoacetyl-CoA. 2 Acetyl-CoA <=> CoA + Acetoacetyl-CoA (R00238, EC 2.3.1.9). Catalysed by acetyl-CoA C-acetyltransferase: ML435_01530, ML435_02660.
Acetoacetyl-CoA + Acetyl-CoA => (S)-3-Hydroxy-3-methylglutaryl-CoA. (S)-3-Hydroxy-3-methylglutaryl-CoA + CoA <=> Acetyl-CoA + H2O + Acetoacetyl-CoA (R01978, EC 2.3.3.10). Catalysed by hydroxymethylglutaryl-CoA synthase: ML435_12235.
4-Aminobutanoate <=> Succinate semialdehyde. 4-Aminobutanoate + 2-Oxoglutarate <=> Succinate semialdehyde + L-Glutamate (R01648, EC 2.6.1.19). Catalysed by 4-aminobutyrate aminotransferase: ML435_12540.
Succinate <=> Fumarate. Quinone + Succinate <=> Hydroquinone + Fumarate (R02164, EC 1.3.5.1). Catalysed by succinate dehydrogenase flavoprotein subunit: sdhA (ML435_05245); succinate dehydrogenase iron-sulfur subunit: sdhB (ML435_05250); succinate dehydrogenase cytochrome b subunit: ML435_05240.
Pyruvate => Acetyl-CoA. Acetyl-CoA + Formate <=> CoA + Pyruvate (R00212, EC 2.3.1.54). Catalysed by formate C-acetyltransferase: pflB (ML435_00935).
Pyruvate => (S)-2-Acetolactate. (S)-2-Acetolactate + CO2 <=> 2 Pyruvate (R00226, EC 2.2.1.6). Catalysed by acetolactate synthase I/II/III large subunit: ilvB (ML435_09785), alsS (ML435_10595); acetolactate synthase I/III small subunit: ML435_09790.
(S)-2-Acetolactate => (R)-Acetoin. (S)-2-Acetolactate <=> (R)-Acetoin + CO2 (R02948, EC 4.1.1.5). Catalysed by acetolactate decarboxylase: budA (ML435_10590), budA (ML435_12525).
(R)-Acetoin <=> (R,R)-Butane-2,3-diol. (R,R)-Butane-2,3-diol + NAD+ <=> (R)-Acetoin + NADH + H+ (R02946, EC 1.1.1.4). Catalysed by meso-butanediol dehydrogenase / (S,S)-butanediol dehydrogenase / diacetyl reductase: ML435_00465.
Diacetyl => (R)-Acetoin. (R)-Acetoin + NAD+ <=> Diacetyl + NADH + H+ (R02855, EC 1.1.1.303). Catalysed by meso-butanediol dehydrogenase / (S,S)-butanediol dehydrogenase / diacetyl reductase: ML435_00465.
Diacetyl => (S)-Acetoin. Diacetyl + NADH + H+ <=> (S)-Acetoin + NAD+ (R09078, EC 1.1.1.304). Catalysed by meso-butanediol dehydrogenase / (S,S)-butanediol dehydrogenase / diacetyl reductase: ML435_00465.
(S)-Acetoin <=> (S,S)-Butane-2,3-diol. (S,S)-Butane-2,3-diol + NAD+ <=> (S)-Acetoin + NADH + H+ (R03707, EC 1.1.1.76). Catalysed by meso-butanediol dehydrogenase / (S,S)-butanediol dehydrogenase / diacetyl reductase: ML435_00465.
Pyruvate => Acetyl-CoA. 2 Reduced ferredoxin + Acetyl-CoA + CO2 + 2 H+ <=> 2 Oxidized ferredoxin + Pyruvate + CoA (R01196, EC 1.2.7.11). Catalysed by 2-oxoglutarate/2-oxoacid ferredoxin oxidoreductase subunit alpha: ML435_05935; 2-oxoglutarate/2-oxoacid ferredoxin oxidoreductase subunit beta: ML435_05940.
(S)-3-Hydroxybutanoyl-CoA <=> Acetoacetyl-CoA. (S)-3-Hydroxybutanoyl-CoA + NAD+ <=> Acetoacetyl-CoA + NADH + H+ (R01975, EC 1.1.1.35). Catalysed by 3-hydroxyacyl-CoA dehydrogenase: ML435_00970.
meso-2,3-Butanediol <=> (R)-Acetoin. meso-2,3-Butanediol + NAD+ <=> (R)-Acetoin + NADH + H+ (R10505, EC 1.1.1.-). Catalysed by meso-butanediol dehydrogenase / (S,S)-butanediol dehydrogenase / diacetyl reductase: ML435_00465.

Name of this pathway: Butanoate metabolism - Staphylococcus roterodami
KEGG pathway srot00650
Class: Metabolism > Carbohydrate metabolism
